Organism: Nocardiopsis gilva YIM 90087. Proteins placed by automatic annotation (unreviewed entries).

Sub-pathway: (S)-allantoin from urate
Step 1 of 3: factor independent urate hydroxylase (EC 1.7.3.3). Genes: pucL (CDO52_20165, A0A223S9S2)
  urate + O2 + H2O = 5-hydroxyisourate + H2O2 [RHEA:21368]

Pathway: urate degradation (purine metabolism) in Nocardiopsis gilva YIM 90087.
